L-leucine biosynthesis in Saltatorellus ferox

Class: Amino-acid biosynthesis. Proteins placed by automatic annotation (unreviewed entries).

Sub-pathway: L-leucine from 3-methyl-2-oxobutanoate
Step 1 of 4: 2-isopropylmalate synthase (EC 2.3.3.13). Genes: leuA_2 (Poly30_43100, A0A518EXD5)
  3-methyl-2-oxobutanoate + acetyl-CoA + H2O = (2S)-2-isopropylmalate + CoA + H(+) [RHEA:21524]
Step 2 of 4: 3-isopropylmalate dehydratase (EC 4.2.1.33). Genes: leuD1 (Poly30_43130, A0A518EXF3), leuC (Poly30_43120, A0A518EXF8)
  (2R,3S)-3-isopropylmalate = (2S)-2-isopropylmalate [RHEA:32287]
Step 3 of 4: 3-isopropylmalate dehydrogenase (EC 1.1.1.85). Genes: leuB (Poly30_43140, A0A518EXE0)
  (2R,3S)-3-isopropylmalate + NAD(+) = 4-methyl-2-oxopentanoate + CO2 + NADH [RHEA:32271]
Step 4 of 4: branched-chain-amino-acid transaminase (EC 2.6.1.42). Genes: ilvE_2 (Poly30_49160, A0A518EZ55)
  L-isoleucine + 2-oxoglutarate = (S)-3-methyl-2-oxopentanoate + L-glutamate [RHEA:24801]
  L-valine + 2-oxoglutarate = 3-methyl-2-oxobutanoate + L-glutamate [RHEA:24813]
  L-leucine + 2-oxoglutarate = 4-methyl-2-oxopentanoate + L-glutamate [RHEA:18321]
Step 4 of 4: branched-chain-amino-acid transaminase (EC 2.6.1.42). Genes: ilvE_1 (Poly30_43110, A0A518EXC9)
  L-valine + 2-oxoglutarate = 3-methyl-2-oxobutanoate + L-glutamate [RHEA:24813]
  L-isoleucine + 2-oxoglutarate = (S)-3-methyl-2-oxopentanoate + L-glutamate [RHEA:24801]
  L-leucine + 2-oxoglutarate = 4-methyl-2-oxopentanoate + L-glutamate [RHEA:18321]
